Sulfur relay system - Shewanella xiamenensis
KEGG pathway sxm04122
Organism: Shewanella xiamenensis (Prokaryotes > Bacteria > other Gammaproteobacteria > Shewanella)
The steps and any description are KEGG's general ones. This genome's genes are matched to them by orthology.
Class: Genetic Information Processing > Folding, sorting and degradation

Ubiquitin and ubiquitin-like proteins (Ubls) are signalling messengers that control many cellular functions, such as cell proliferation, apoptosis, and DNA repair. It is suggested that Ub-protein modification evolved from prokaryotic sulfurtransfer systems. Molybdenum cofactor (Moco) and thiamin are sulfur-containing cofactors whose biosynthesis includes a key sulfur transfer step that uses unique sulfur carrier proteins, MoaD and ThiS. Ubiquitin, MoaD, and ThiS are all structurally related proteins whose C-termini are activated through adenylation by homologous E1-like enzymes. s2T biosynthesis may share similar chemistry with Moco and thiamin synthesis. In Saccharomyces cerevisiae, Urm1 and Uba4 function as part of a ubl protein conjugation system, though they have sequence homology to bacterial sulfur-transfer enzymes and the ability to function in sulfur transfer.

## Interactions and regulation (reference wiring, genes placed by orthology)
Key: -> activation, -| inhibition, => induced expression, =| repressed expression, --- binding, -+- dissociation, ..> indirect effect, -/- lost interaction, ... state change.
MKD32_10945 [iscS] -> MKD32_15210 [TST]
MKD32_10945 [iscS] -> tusA/MKD32_08015 [tusA]
tusA/MKD32_08015 [tusA] -> tusD
tusD -> tusC; MKD32_09975 [tusE]
MKD32_09975 [tusE] -> mnmA (binding/association)
moaD --- moeB
moaD -> moaE
MKD32_10945 [iscS] -> moeB
tusB -> tusC
MKD32_10945 [iscS] -> thiI
thiI --- MKD32_09685 [thiF]
thiS -> MKD32_09685 [thiF]

## Genes
MKD32_10945: IscS subfamily cysteine desulfurase [K04487; EC 2.8.1.7]
MKD32_15210: sulfurtransferase [K01011; EC 2.8.1.1, 2.8.1.2]
tusA (MKD32_00060): sulfurtransferase TusA [K04085; EC 2.8.1.-]
MKD32_08015: sulfurtransferase TusA family protein [K04085; EC 2.8.1.-]
tusB (MKD32_09980): sulfurtransferase complex subunit TusB [K07237]
tusC (MKD32_09985): sulfurtransferase complex subunit TusC [K07236]
tusD (MKD32_09990): sulfurtransferase complex subunit TusD [K07235; EC 2.8.1.-]
MKD32_09975: TusE/DsrC/DsvC family sulfur relay protein [K11179; EC 2.8.1.-]
mnmA (MKD32_08860): tRNA 2-thiouridine(34) synthase MnmA [K00566; EC 2.8.1.13]
moaE (MKD32_01625): molybdopterin synthase catalytic subunit MoaE [K03635; EC 2.8.1.12]
moaA (MKD32_20275): GTP 3',8-cyclase MoaA [K03639; EC 4.1.99.22]
moaA (MKD32_01610): GTP 3',8-cyclase MoaA [K03639; EC 4.1.99.22]
moaD (MKD32_01620): molybdopterin synthase sulfur carrier subunit [K03636]
moeB (MKD32_00690): molybdopterin-synthase adenylyltransferase MoeB [K21029; EC 2.7.7.80]
moaC (MKD32_01615): cyclic pyranopterin monophosphate synthase MoaC [K03637; EC 4.6.1.17]
mog (MKD32_00395): molybdopterin adenylyltransferase [K03831; EC 2.7.7.75]
thiI (MKD32_14130): tRNA 4-thiouridine(8) synthase ThiI [K03151; EC 2.8.1.4]
thiS (MKD32_09690): sulfur carrier protein ThiS [K03154]
MKD32_09685: HesA/MoeB/ThiF family protein [K03148; EC 2.7.7.73]
